Phenylalanine, tyrosine and tryptophan biosynthesis in Sarcophilus harrisii
Subsystem of 9305 (GEMsforTrophicLevels), a genome-scale metabolic model of Sarcophilus harrisii. It holds 157 reactions and 178 genes.

- CoA + H+ + N-arachidonoylglycine <-> arachidonyl-CoA + glycine in the mitochondria. HMR_3743 (EC 2.3.1.13), encoded by LOC100915893 or LOC100916236 or LOC100916674 or LOC100916412 or LOC100918927. PMID 10903396, 10079066.
- O2 + phenylalanine + tetrahydrobiopterin -> dihydrobiopterin + H2O + tyrosine in the cytosol. HMR_3940 (EC 1.14.16.1), encoded by PAH. PMID 3298976, 4074362.
- O2 + tetrahydrobiopterin + tyrosine -> dihydrobiopterin + H2O + L-dopa in the cytosol. L-Tyrosine, Tetrahydrobiopterin:Oxygen Oxidoreductase (3-Hydroxylating) (EC 1.14.16.2), encoded by ENSSHAG00000027592.
- L-dopa + SAM -> 3-O-methyldopa + H+ + SAH in the cytosol. HMR_6730 (EC 2.1.1.6), encoded by LRRC51 or LOC100933041 or COMT. PMID 12075857.
- H+ + L-dopa -> CO2 + dopamine in the cytosol. HMR_6731 (EC 4.1.1.28), encoded by DDC.
- H2O + salsolinol <-> acetaldehyde + dopamine in the cytosol. HMR_6734, no gene assigned. PMID 8891913, 10556560.
- 3-methoxytyramine + acetaldehyde <-> H2O + N-methylsalsolinol in the cytosol. HMR_6765, no gene assigned. PMID 8891913, 10556560.
- H2O + salsolinol-1-carboxylate <-> dopamine + pyruvate in the cytosol. HMR_6738, no gene assigned. PMID 10556560, 8891914.
- ascorbate + dopamine + O2 -> dehydroascorbic acid + H2O + noradrenaline in the cytosol. HMR_6741 (EC 1.14.17.1), encoded by DBH.
- 4,6,7-trihydroxy-1,2,3,4-tetrahydroisoquinoline + H2O <-> formaldehyde + noradrenaline in the cytosol. HMR_6742, no gene assigned. PMID 8891913.
- 1,2,3,4-tetrahydro-beta-carboline + H2O <-> formaldehyde + tryptamine in the cytosol. HMR_6712, no gene assigned. PMID 8891913.
- H+ + H2O + N-methyl-4,6,7-trihydroxy-1,2,3,4-tetrahydroisoquinoline <-> adrenaline + formaldehyde in the cytosol. HMR_6744, no gene assigned. PMID 8891913.
- adrenaline + H2O + O2 -> 3,4-dihydroxymandelaldehyde + H2O2 + methylamine in the cytosol. HMR_6745 (EC 1.4.3.4), encoded by LOC100919856 or MAOA.
- 3,4-dihydroxymandelaldehyde + H2O + NAD+ -> 3,4-dihydroxymandelate + 2 H+ + NADH in the cytosol. HMR_6753 (EC 1.2.1.5), encoded by ALDH3A1 or ALDH1A3 or ALDH3B1 or LOC100933346 or ENSSHAG00000031826. PMID 10424772, 11958479, 3466164.
- 3,4-dihydroxymandelate + SAM <-> H+ + SAH + vanillylmandelate in the cytosol. Catechol O-Methyltransferase (EC 2.1.1.6), encoded by LRRC51 or LOC100933041 or COMT.
- 3,4-dihydroxymandelaldehyde + H2O + NADP+ -> 3,4-dihydroxymandelate + 2 H+ + NADPH in the cytosol. HMR_6754 (EC 1.2.1.5), encoded by ALDH3A1 or ALDH1A3 or ALDH3B1 or LOC100933346 or ENSSHAG00000031826. PMID 11790142, 12604221.
- 3,4-dihydroxymandelaldehyde + H+ + NADH <-> 3,4-dihydroxyphenylethyleneglycol + NAD+ in the cytosol. HMR_6756 (EC 1.1.1.1), encoded by LOC100926600 or LOC100920753 or LOC100928233 or LOC100921013 or ADHFE1 or ENSSHAG00000031751.
- 3,4-dihydroxyphenylethyleneglycol + SAM -> 3-methoxy-4-hydroxyphenylethyleneglycol + H+ + SAH in the cytosol. HMR_6757 (EC 2.1.1.6), encoded by LRRC51 or LOC100933041 or COMT.
- adrenaline + SAM -> H+ + L-metanephrine + SAH in the cytosol. HMR_6746 (EC 2.1.1.6), encoded by LRRC51 or LOC100933041 or COMT.
- H2O + L-metanephrine + O2 -> 3-methoxy-4-hydroxyphenylglycolaldehyde + H2O2 + methylamine in the cytosol. L-Metanephrine:Oxygen Oxidoreductase (Deaminating) (Flavin-Containing) (EC 1.4.3.4), encoded by LOC100919856 or MAOA.
- 3-methoxy-4-hydroxyphenylglycolaldehyde + H2O + NAD+ -> 2 H+ + NADH + vanillylmandelate in the cytosol. HMR_6748 (EC 1.2.1.5), encoded by ALDH3A1 or ALDH1A3 or ALDH3B1 or LOC100933346 or ENSSHAG00000031826. PMID 17379813, 18621017.
- 3-methoxy-4-hydroxyphenylglycolaldehyde + H2O + NADP+ -> 2 H+ + NADPH + vanillylmandelate in the cytosol. HMR_6749 (EC 1.2.1.5), encoded by ALDH3A1 or ALDH1A3 or ALDH3B1 or LOC100933346 or ENSSHAG00000031826. PMID 17379813, 18621017.
- adrenaline + O2 -> adrenochrome + H+ + 2 H2O in the cytosol. HMR_6818, no gene assigned.
- adrenochrome-O-semiquinone + H+ + NADP+ <-> adrenochrome + NADPH in the cytosol. HMR_6819 (EC 1.6.5.5), encoded by CRYZ. PMID 9164836.
- 5-S-glutathionyl-adrenochrome hydroquinone <-> adrenochrome + GSH in the cytosol. HMR_6820 (EC 2.5.1.18), encoded by GSTT2B or GSTK1 or LOC100927430 or LOC100927944 or MGST3 or GSTO1 or LOC100913363 or LOC100915266 or ENSSHAG00000026000 or MGST2 or MGST1 or GSTZ1 or HPGDS or LOC116420449. PMID 9164836, 9038184.
- 3-hydroxykynurenine-O-beta-D-glucoside + GSH <-> glutathionyl-3-hydroxykynurenine glucoside + H2O in the cytosol. HMR_6723 (EC 2.5.1.18), encoded by GSTT2B or GSTK1 or LOC100927430 or LOC100927944 or MGST3 or GSTO1 or LOC100913363 or LOC100915266 or ENSSHAG00000026000 or MGST2 or MGST1 or GSTZ1 or HPGDS or LOC116420449. PMID 10409626.
- 5-S-glutathionyl-dopamine <-> dopamine-O-quinone + GSH in the cytosol. HMR_6811 (EC 2.5.1.18), encoded by GSTT2B or GSTK1 or LOC100927430 or LOC100927944 or MGST3 or GSTO1 or LOC100913363 or LOC100915266 or ENSSHAG00000026000 or MGST2 or MGST1 or GSTZ1 or HPGDS or LOC116420449. PMID 9164836, 10903891.
- dopamine-O-quinone + H2O2 -> dopaminochrome + H+ + 2 H2O in the cytosol. HMR_6813 (EC 1.11.1.7, 1.11.1.8, 1.11.2.2), encoded by LOC100918289 or LPO or EPX or TPO or PRDX6.
- aminochrome-O-semiquinone + NADP+ <-> dopaminochrome + NADPH in the cytosol. HMR_6814 (EC 1.6.5.5), encoded by CRYZ.
- 5-S-glutathionyl-aminochrome reduced <-> dopaminochrome + GSH in the cytosol. HMR_6815 (EC 2.5.1.18), encoded by GSTT2B or GSTK1 or LOC100927430 or LOC100927944 or MGST3 or GSTO1 or LOC100913363 or LOC100915266 or ENSSHAG00000026000 or MGST2 or MGST1 or GSTZ1 or HPGDS or LOC116420449. PMID 9503014, 8307579, 9480897, 2034681, 2345169, 8276420, 8473333, 1885604, 7587384, 8617495, 7789971, 9396740, 9417084, 8703034, 9278457, 10783391, 12618591, 12042665, 12720545, 14742434.
- dopaminochrome + H+ + NADPH <-> leukoaminochrome + NADP+ in the cytosol. HMR_6817 (EC 1.6.5.5), encoded by CRYZ. PMID 9164836.
- 5-S-glutathionyl-noradrenochrome hydroquinone <-> GSH + noradrenochrome in the cytosol. HMR_6824 (EC 2.5.1.18), encoded by GSTT2B or GSTK1 or LOC100927430 or LOC100927944 or MGST3 or GSTO1 or LOC100913363 or LOC100915266 or ENSSHAG00000026000 or MGST2 or MGST1 or GSTZ1 or HPGDS or LOC116420449. PMID 9038184, 9164836.
- 5-S-glutathionyl-L-dopa <-> GSH + L-dopaquinone in the cytosol. HMR_6883 (EC 2.5.1.18), encoded by GSTT2B or GSTK1 or LOC100927430 or LOC100927944 or MGST3 or GSTO1 or LOC100913363 or LOC100915266 or ENSSHAG00000026000 or MGST2 or MGST1 or GSTZ1 or HPGDS or LOC116420449. PMID 10903891.
- 5-S-glutathionyl-dopachrome hydroquinone <-> GSH + L-dopachrome in the cytosol. HMR_6886 (EC 2.5.1.18), encoded by GSTT2B or GSTK1 or LOC100927430 or LOC100927944 or MGST3 or GSTO1 or LOC100913363 or LOC100915266 or ENSSHAG00000026000 or MGST2 or MGST1 or GSTZ1 or HPGDS or LOC116420449. PMID 10903891.
- 2-carboxy-2,3-dihydro-5,6-dihydroxyindole + L-dopaquinone <-> L-dopa + L-dopachrome in the cytosol. HMR 6876, no gene assigned. PMID 11744399.
- 5-(S-L-cysteinyl)-dopaquinone + L-dopa <-> 5-S-cysteinyldopa + L-dopaquinone in the cytosol. HMR_6878, no gene assigned. PMID 10903891.
- 5-S-cysteinyldopa <-> cysteine + L-dopaquinone in the cytosol. HMR_6877, no gene assigned. PMID 8931873, 8819121.
- 2-carboxy-2,3-dihydro-5,6-dihydroxyindole + H+ <-> L-dopaquinone in the cytosol. HMR_6875, no gene assigned. PMID 11744399.
- 1,4-benzothiazine-O-quinonimine + 5-S-cysteinyldopa <-> 3,4-dihydro-1,4-benzothiazine-3-carboxylate + 5-(S-L-cysteinyl)-dopaquinone in the cytosol. HMR_6880, no gene assigned. PMID 10490271, 10806337.
- 3,4-dihydro-1,4-benzothiazine-3-carboxylate -> benzothiazine + CO2 + H+ in the cytosol. HMR_6881, no gene assigned. PMID 10806337, 10490271.
- 3,5-dihydroxy-3,4-dihydro-1,4-benzothiazine <-> benzothiazine + H2O in the cytosol. HMR_6882, no gene assigned. PMID 10806337, 10490271.
- 1,4-benzothiazine-O-quinonimine + H+ + H2O <-> 5-(S-L-cysteinyl)-dopaquinone in the cytosol. HMR_6879, no gene assigned. PMID 10490271, 10806337.
- L-dopachrome + NADPH <-> dopachrome-O-semiquinone + H+ + NADP+ in the cytosol. HMR_6885 (EC 1.6.5.5), encoded by CRYZ. PMID 12582999, 10903891.
- L-dopachrome -> 5,6-dihydroxyindole-2-carboxylate in the cytosol. HMR_6888 (EC 5.3.3.12), encoded by DCT.
- 5,6-dihydroxyindole-2-carboxylate + O2 -> 5,6-indolequinone-2-carboxylate + H2O2 in the cytosol. HMR_6889 (EC 1.1.3.-, 1.14.18.1), encoded by TYR or TYRP1. PMID 11171088.
- H+ + NADP+ + noradrenochrome-O-semiquinone <-> NADPH + noradrenochrome in the cytosol. HMR_6823 (EC 1.6.5.5), encoded by CRYZ. PMID 9164836.
- 6,7-dihydroxy-1,2,3,4-tetrahydroisoquinoline + H2O <-> dopamine + formaldehyde in the cytosol. HMR_6807, no gene assigned. PMID 8891913.
- dopamine + H2O + O2 -> 3,4-dihydroxyphenylacetaldehyde + H+ + H2O2 + NH3 in the cytosol. HMR_6758 (EC 1.4.3.4, 1.4.3.6, 1.4.3.21, 1.4.3.22), encoded by LOC100919856 or MAOA or AOC1 or LOC100916389.
- 3,4-dihydroxyphenylacetaldehyde + dopamine <-> H2O + norlaudanosoline in the cytosol. HMR_6759 (EC 4.2.1.78), no gene assigned. PMID 8891913, 10556560.
- 3,4-dihydroxyphenylacetaldehyde + H2O + NAD+ -> 3,4-dihydroxyphenylacetate + 2 H+ + NADH in the cytosol. HMR_6760 (EC 1.2.1.5), encoded by ALDH3A1 or ALDH1A3 or ALDH3B1 or LOC100933346 or ENSSHAG00000031826.
- 3,4-dihydroxyphenylacetate + SAM -> H+ + homovanillate + SAH in the cytosol. HMR_6762 (EC 2.1.1.6), encoded by LRRC51 or LOC100933041 or COMT.
- 3,4-dihydroxyphenylacetaldehyde + H2O + NADP+ -> 3,4-dihydroxyphenylacetate + 2 H+ + NADPH in the cytosol. HMR_6761 (EC 1.2.1.5), encoded by ALDH3A1 or ALDH1A3 or ALDH3B1 or LOC100933346 or ENSSHAG00000031826.
- dopamine + SAM -> 3-methoxytyramine + H+ + SAH in the cytosol. HMR_6763 (EC 2.1.1.6), encoded by LRRC51 or LOC100933041 or COMT.
- 3-methoxytyramine + H2O + O2 -> 3-methoxy-4-hydroxyphenylacetaldehyde + H+ + H2O2 + NH3 in the cytosol. HMR_6764 (EC 1.4.3.4), encoded by LOC100919856 or MAOA.
- 3-methoxy-4-hydroxyphenylacetaldehyde + H2O + NAD+ -> 2 H+ + homovanillate + NADH in the cytosol. HMR_6766 (EC 1.2.1.5), encoded by ALDH3A1 or ALDH1A3 or ALDH3B1 or LOC100933346 or ENSSHAG00000031826. PMID 17379813, 18621017.
- 3-methoxy-4-hydroxyphenylacetaldehyde + H2O + NADP+ -> 2 H+ + homovanillate + NADPH in the cytosol. HMR_6767 (EC 1.2.1.5), encoded by ALDH3A1 or ALDH1A3 or ALDH3B1 or LOC100933346 or ENSSHAG00000031826. PMID 1898068.
- dopamine + H2O2 -> dopamine-O-quinone + 2 H2O in the cytosol. HMR_6808 (EC 1.11.1.7), encoded by LPO or EPX or PXDNL or PXDN or PRDX6. PMID 9164836.
- H2O + O2 + tryptamine -> H+ + H2O2 + indole-3-acetaldehyde + NH3 in the cytosol. HMR_6713 (EC 1.4.3.4, 1.4.3.22), encoded by LOC100919856 or MAOA or AOC1.
- H2O + indole-3-acetaldehyde + NAD+ -> 2 H+ + indoleacetate + NADH in the cytosol. HMR_6714 (EC 1.2.1.3), encoded by ALDH2 or ALDH3A2 or ALDH7A1 or ALDH1B1 or ALDH9A1.
- indoleacetate + SAM -> methyl-indole-3-acetate + SAH in the cytosol. HMR_6715 (EC 2.1.1.6), encoded by LRRC51 or LOC100933041 or COMT. PMID 8527006.
- noradrenaline + SAM -> adrenaline + H+ + SAH in the cytosol. HMR_6743 (EC 2.1.1.28), encoded by PNMT.
- noradrenaline + SAM -> H+ + normetanephrine + SAH in the cytosol. HMR_6750 (EC 2.1.1.6), encoded by LRRC51 or LOC100933041 or COMT.
- H2O + normetanephrine + O2 -> 3-methoxy-4-hydroxyphenylglycolaldehyde + H+ + H2O2 + NH3 in the cytosol. HMR_6751 (EC 1.4.3.4), encoded by LOC100919856 or MAOA.
- H2O + noradrenaline + O2 -> 3,4-dihydroxymandelaldehyde + H+ + H2O2 + NH3 in the cytosol. HMR_6752 (EC 1.4.3.4), encoded by LOC100919856 or MAOA.
- noradrenaline -> 5 H+ + noradrenochrome in the cytosol. HMR_6822, no gene assigned.
- 2 H+ + O2 + tyrosine -> H2O + L-dopa in the cytosol. L-Tyrosine:Oxygen Oxidoreductase (EC 1.14.18.1), encoded by TYR.
- AKG + tyrosine -> 4-hydroxyphenylpyruvate + glutamate in the cytosol. HMR_6768 (EC 2.6.1.1, 2.6.1.5, 2.6.1.57), encoded by TAT or GOT2 or GOT1. PMID 15865, 3207426, 4396841, 7719646, 7999802.
- 4-hydroxyphenylpyruvate -> 2-hydroxy-3-(4-hydroxyphenyl)propenoate in the cytosol. HMR_6771 (EC 5.3.2.1), encoded by MIF.
- 4-hydroxyphenylpyruvate + O2 -> CO2 + homogentisate in the cytosol. HMR_6772 (EC 1.13.11.27), encoded by HPD. PMID 2014797, 3037254, 4627454.
- homogentisate + O2 -> 4-maleylacetoacetate + H+ in the cytosol. HMR_6774 (EC 1.13.11.5), encoded by HGD. PMID 7705358, 9244427.
- 4-maleylacetoacetate -> fumarylacetoacetate in the cytosol. HMR_6776 (EC 5.2.1.2), encoded by GSTZ1.
- fumarylacetoacetate + H2O -> acetoacetate + fumarate + H+ in the cytosol. HMR_6778 (EC 3.7.1.2), encoded by FAH. PMID 8364576.
- 4-hydroxyphenylpyruvate + H+ + NADH -> 4-hydroxyphenyllactate + NAD+ in the cytosol. (R)-4-Hydroxyphenyllactate Dehydrogenase (EC 1.1.1.222, 1.1.1.237), no gene assigned.
- 4-hydroxyphenyllactate -> 4-coumarate + H2O in the cytosol. HMR_6783, no gene assigned.
- 4-coumarate + ATP + CoA -> 4-coumaroyl-CoA + AMP + PPi in the cytosol. HMR_6784 (EC 6.2.1.12), no gene assigned.
- 4-coumaroyl-CoA + CoA + H2O + NAD+ -> 4-hydroxybenzoyl-CoA + acetyl-CoA + H+ + NADH in the cytosol. HMR 6785, no gene assigned.
- 4-hydroxybenzoyl-CoA + H2O -> 4-hydroxybenzoate + CoA + H+ in the cytosol. 4-Hydroxybenzoyl Coenzyme A Hydrolase (EC 3.1.2.23), no gene assigned.
- 4-hydroxy-2-quinolinecarboxylic acid + glutamate + H2O <-> AKG + kynurenine in the cytosol. HMR_4222 (EC 2.6.1.7), encoded by KYAT3 or AADAT or KYAT1. PMID 10756023.
- 3-hydroxy-L-kynurenine + AKG -> 4-(2-amino-3-hydroxyphenyl)-2,4-dioxobutanoate + glutamate in the cytosol. HMR_4244 (EC 2.6.1.7), encoded by KYAT3 or AADAT or KYAT1. PMID 1017797.
- 4-(2-amino-3-hydroxyphenyl)-2,4-dioxobutanoate -> H2O + xanthurenate in the cytosol. HMR_4245, no gene assigned. PMID 18124509, 6027578.
- 3-hydroxy-L-kynurenine + AKG <-> glutamate + H2O + xanthurenate in the cytosol. HMR_4246 (EC 2.6.1.7), encoded by KYAT3 or AADAT or KYAT1. PMID 10559215, 8908429.
- 3-hydroxykynurenine-O-beta-D-glucoside + AKG <-> glutamate + H2O + xanthurenate-8-O-beta-D-glucoside in the cytosol. HMR_6722 (EC 2.6.1.-), encoded by GOT1L1. PMID 10409626.
- AKG + phenylalanine <-> glutamate + phenylpyruvate in the cytosol. HMR_6725 (EC 2.6.1.1, 2.6.1.5, 2.6.1.57), encoded by TAT or GOT2 or GOT1.
- O2 + phenylpyruvate -> 2-hydroxyphenylacetate + CO2 in the cytosol. HMR_6726 (EC 1.13.11.27), encoded by HPD.
- phenylpyruvate -> 2-hydroxy-3-phenylpropenoate in the cytosol. HMR_6727 (EC 5.3.2.1), encoded by MIF.
- H+ + oxo-xanthurenate <-> xanthurenate in the cytosol. HMR_4248, no gene assigned. PMID 8986443, 8908429.
- 3-hydroxy-L-kynurenine + H2O + NADP+ <-> H+ + kynurenine + NADPH + O2 in the cytosol. HMR_4220 (EC 1.14.13.9), encoded by KMO.
- H2O + kynurenine -> alanine + anthranilate + H+ in the cytosol. HMR_4224 (EC 3.7.1.3), encoded by KYNU. PMID 12850267, 2243296, 2732805, 377059, 501446, 6027578, 6466295.
- 2 H+ + kynurenine + UDP-glucuronate -> 3-hydroxykynurenine-O-beta-D-glucoside + UDP in the cytosol. HMR_6720, no gene assigned.
- 3-hydroxykynurenine-O-beta-D-glucoside + NADH -> 4-(2-amino-3-hydroxyphenyl)-4-oxobutanoic acid-O-glucoside + NAD+ + NH3 in the cytosol. HMR_6721 (EC 3.5.4.-), no gene assigned. PMID 10409626.
- H2O + O2 + tyrosine -> 4-hydroxyphenylpyruvate + H+ + H2O2 + NH3 in the cytosol. HMR_6770 (EC 1.4.3.2), encoded by IL4I1. PMID 15865, 3207426, 4396841, 7719646, 7999802.
- H+ + tyrosine -> CO2 + tyramine in the cytosol. HMR_6787 (EC 4.1.1.28), encoded by DDC.
- SAM + tyramine -> H+ + N-methyltyramine + SAH in the cytosol. HMR_6788 (EC 2.1.1.49, 2.1.1.6), encoded by LRRC51 or LOC100933041 or COMT. PMID 9813302, 10552930.
- N-methyltyramine + SAM -> H+ + hordenine + SAH in the cytosol. HMR_6802 (EC 2.1.1.-), no gene assigned.
- hordenine + O2 -> H2O + N,N-dimethyldopaminequinone in the cytosol. HMR_6803 (EC 1.14.18.1), encoded by TYR. PMID 10620346.
- 2 H+ + N,N-dimethylindoliumolate <-> N,N-dimethyldopaminequinone in the cytosol. HMR_6806, no gene assigned. PMID 10620346.
- H2O + O2 + tyramine -> 4-hydroxyphenylacetaldehyde + H+ + H2O2 + NH3 in the cytosol. HMR_6789 (EC 1.4.3.4, 1.4.3.21), encoded by LOC100919856 or MAOA or AOC1 or LOC100916389.
- 4-hydroxyphenylacetaldehyde + H2O + NAD+ -> 4-hydroxyphenylacetate + 2 H+ + NADH in the cytosol. HMR_6790 (EC 1.2.1.5), encoded by ALDH3A1 or ALDH1A3 or ALDH3B1 or LOC100933346 or ENSSHAG00000031826.
- 4-hydroxy-3-nitrophenylacetate + 2 H+ <-> 4-hydroxyphenylacetate + nitrite in the cytosol. HMR_6792, no gene assigned. PMID 9586954.
- 4-hydroxyphenylacetaldehyde + H2O + NADP+ -> 4-hydroxyphenylacetate + 2 H+ + NADPH in the cytosol. HMR_6791 (EC 1.2.1.5), encoded by ALDH3A1 or ALDH1A3 or ALDH3B1 or LOC100933346 or ENSSHAG00000031826.
- O2 + tyrosine -> H2O + L-dopaquinone in the cytosol. L-Tyrosine, L-Dopa:Oxygen Oxidoreductase (EC 1.14.18.1), encoded by TYR.
- 3-hydroxy-L-kynurenine + H2O -> 3-hydroxyanthranilate + alanine in the cytosol. HMR_4225 (EC 3.7.1.3), encoded by KYNU.
- 2 3-hydroxyanthranilate + 4 O2 -> cinnavalininate + 4 H+ + 2 H2O2 + 2 O2- in the cytosol. HMR_4227 (EC 1.11.1.6), encoded by CAT.
- 2-amino-3-carboxymuconate semialdehyde + H+ -> 2-aminomuconate semialdehyde + CO2 in the cytosol. HMR_4231 (EC 4.1.1.45), encoded by ACMSD. PMID 12140278.
- 2-aminomuconate semialdehyde <-> H+ + H2O + picolinic acid in the cytosol. HMR_4232, no gene assigned. PMID 9291104.
- 2-aminomuconate semialdehyde + H2O + NAD+ -> 2-aminomuconate + 2 H+ + NADH in the cytosol. HMR_4233 (EC 1.2.1.32), no gene assigned.
- 2-aminomuconate + H2O + NADPH -> 2-oxoadipate + NADP+ + NH3 in the cytosol. HMR_4235 (EC 1.5.1.-), no gene assigned.
- glutaryl-CoA + H+ + ubiquinone -> CO2 + crotonyl-CoA + ubiquinol in the mitochondria. HMR_4242 (EC 1.3.8.6), encoded by GCDH. PMID 3081514.
- FAD + glutaryl-CoA + H+ -> CO2 + crotonyl-CoA + FADH2 in the mitochondria. HMR_4243 (EC 1.3.8.6), encoded by GCDH.
- 1-(1,2,3,4,5-pentahydroxypent-1-yl)-1,2,3,4-tetrahydro-beta-carboline-3-carboxylate + H2O <-> mannose + tryptophan in the cytosol. HMR_6708, no gene assigned. PMID 10493906.
- O2 + tryptophan -> L-formylkynurenine in the cytosol. HMR_4214 (EC 1.13.11.11, 1.13.11.52), encoded by TDO2 or LOC105749589 or LOC100926615 or IDO2. PMID 10564724, 446865, 7514170.
- H2O + L-formylkynurenine -> alanine + formylanthranilate + H+ in the cytosol. HMR_4218 (EC 3.7.1.3), encoded by KYNU. PMID 11354681, 162555, 17334708, 1772066.
- H+ + tryptophan -> CO2 + tryptamine in the cytosol. HMR_6707 (EC 4.1.1.28), encoded by DDC.
- beta-carboline + 2 H2O <-> tryptophan in the cytosol. HMR_6709, no gene assigned.
- beta-carboline + SAM -> H+ + harman + SAH in the cytosol. HMR_6710 (EC 2.1.1.-), encoded by (PRMT1 and PRMT5) or TARBP1 or METTL22 or LCMT1 or ENSSHAG00000001652 or NSUN3 or METTL2A or PRMT9 or ENSSHAG00000004390 or TRMT13 or PRMT7 or CARM1 or METTL17 or METTL23 or EEF1AKMT1 or METTL6 or PRMT8 or ENSSHAG00000008173 or NSUN6 or TRMT10C or RRP8 or TFB2M or TRMT10A or METTL18 or BCDIN3D or MRM3 or METTL16 or SETD6 or PRMT3 or EHMT1 or TGS1 or FTSJ3 or TFB1M or METTL21A or METTL8 or METTL14 or ALKBH8 or NSUN5 or NDUFAF5 or METTL15 or EMG1 or TRMT10B or MRM2 or TRMT11 or NSUN7 or SMYD2 or METTL13 or METTL5 or HEMK1 or TMT1A or VCPKMT or PRMT2 or METTL4 or CSKMT or HEMK2 or METTL21C or PRMT6 or COMTD1 or MRM1 or EEF1AKMT2 or MEPCE or LCMT2 or CMTR2 or BUD23 or NOP2 or COQ5 or FBL or EEF1AKMT3. PMID 1528988.
- 5-hydroxy-L-tryptophan + O2 -> 5-hydroxy-N-formylkynurenine in the cytosol. HMR_6716 (EC 1.13.11.52), encoded by LOC105749589 or LOC100926615 or IDO2.
- 5-hydroxykynurenine + H+ -> 5-hydroxykynurenamine + CO2 in the cytosol. HMR_6718 (EC 4.1.1.28), encoded by DDC.
- 5-hydroxykynurenamine + O2 -> 4,6-dihydroxyquinoline + H+ + H2O2 + NH3 in the cytosol. HMR_6719 (EC 1.4.3.4), encoded by LOC100919856 or MAOA.
- salsolinol + SAM -> H+ + SAH + salsoline in the cytosol. HMR_6735 (EC 2.1.1.6), encoded by LRRC51 or LOC100933041 or COMT. PMID 8891913, 10556560.
- salsolinol + SAM -> H+ + N-methylsalsolinol + SAH in the cytosol. HMR_6736 (EC 2.1.1.6), encoded by LRRC51 or LOC100933041 or COMT. PMID 10556560, 8891913.
- salsolinol + SAM -> (R)-1,2-dimethyl-5,6-dihydroxy-tetrahydroisoquinoline + H+ + SAH in the cytosol. HMR_6737 (EC 2.1.1.-), encoded by (PRMT1 and PRMT5) or TARBP1 or METTL22 or LCMT1 or ENSSHAG00000001652 or NSUN3 or METTL2A or PRMT9 or ENSSHAG00000004390 or TRMT13 or PRMT7 or CARM1 or METTL17 or METTL23 or EEF1AKMT1 or METTL6 or PRMT8 or ENSSHAG00000008173 or NSUN6 or TRMT10C or RRP8 or TFB2M or TRMT10A or METTL18 or BCDIN3D or MRM3 or METTL16 or SETD6 or PRMT3 or EHMT1 or TGS1 or FTSJ3 or TFB1M or METTL21A or METTL8 or METTL14 or ALKBH8 or NSUN5 or NDUFAF5 or METTL15 or EMG1 or TRMT10B or MRM2 or TRMT11 or NSUN7 or SMYD2 or METTL13 or METTL5 or HEMK1 or TMT1A or VCPKMT or PRMT2 or METTL4 or CSKMT or HEMK2 or METTL21C or PRMT6 or COMTD1 or MRM1 or EEF1AKMT2 or MEPCE or LCMT2 or CMTR2 or BUD23 or NOP2 or COQ5 or FBL or EEF1AKMT3. PMID 11008878.
- salsolinol-1-carboxylate + SAM -> H+ + SAH + salsoline-1-carboxylate in the cytosol. HMR_6739 (EC 2.1.1.6), encoded by LRRC51 or LOC100933041 or COMT. PMID 8891913, 10556560.
- salsolinol-1-carboxylate -> 1,2-dehydrosalsolinol + CO2 + 2 H+ in the cytosol. HMR_6740 (EC 4.1.1.28), encoded by DDC. PMID 10556560, 8891913.
- 3,5,3-triiodo-L-thyronine-beta-D-glucuronoside + H+ + UDP <-> triiodothyronine + UDP-glucuronate in the cytosol. HMR_6798 (EC 2.4.1.17), encoded by ENSSHAG00000000317 or LOC100919527. PMID 7263841, 8405382.
- 3,3-diiodo-L-thyronine + iodide + NADP+ <-> NADPH + triiodothyronine in the cytosol. Thyroxine 5'-Deiodinase (EC 1.97.1.10, 1.97.1.11), encoded by ENSSHAG00000007335 or DIO1 or ENSSHAG00000021085.
- 3,5-diiodo-L-thyronine + iodide + NADP+ <-> NADPH + triiodothyronine in the cytosol. HMR_6840 (EC 1.97.1.10), encoded by ENSSHAG00000007335 or DIO1 or ENSSHAG00000021085.
- iodide + NADP+ + triiodothyronine <-> NADPH + thyroxine in the cytosol. L-Thyroxine Iodohydrolase (Reducing) (EC 1.97.1.10), encoded by ENSSHAG00000007335 or DIO1 or ENSSHAG00000021085.
- 3,5,3,5-tetraiodo-L-thyronine-beta-D-glucuronoside + H+ + UDP <-> thyroxine + UDP-glucuronate in the cytosol. HMR_6800 (EC 2.4.1.17), encoded by ENSSHAG00000000317 or LOC100919527. PMID 7263841, 8405382.
- 3,3-diiodo-L-thyronine + UDP-glucuronate -> 3,3-diiodo-L-thyronine-beta-D-glucuronoside + H+ + UDP in the cytosol. HMR_6828 (EC 2.4.1.17), encoded by ENSSHAG00000000317 or LOC100919527. PMID 7263841.
- 3,3,5-triiodo-L-thyronine-beta-D-glucuronoside + H+ + UDP <-> reverse triiodthyronine + UDP-glucuronate in the cytosol. HMR_6836 (EC 2.4.1.17), encoded by ENSSHAG00000000317 or LOC100919527. PMID 1339448, 7263841, 8405382.
- 3,3-diiodo-L-thyronine + iodide + NADP+ <-> NADPH + reverse triiodthyronine in the cytosol. Thyroxine 5'-Deiodinase (EC 1.97.1.10), encoded by ENSSHAG00000007335 or DIO1 or ENSSHAG00000021085.
- PAPS + reverse triiodthyronine -> 3,5,3-triiodothyronine-4-sulfate + H+ + PAP in the cytosol. HMR 6838 (EC 2.8.2.-), encoded by LOC100920300 or LOC100927717 or LOC100927203. PMID 10199779, 9463486, 8767510, 11397879, 12039030.
- 3,5,3-triiodothyronine-4-sulfate + H2O -> H+ + reverse triiodthyronine + sulfate in the cytosol. Steryl-Sulfatase (EC 3.1.6.2), encoded by STS. PMID 3988241, 8767510, 2765556, 7263841, 11861502.
- 3,5-diiodo-L-thyronine-beta-D-glucuronoside + H+ + UDP <-> 3,5-diiodo-L-thyronine + UDP-glucuronate in the cytosol. HMR_6842 (EC 2.4.1.17), encoded by ENSSHAG00000000317 or LOC100919527. PMID 3988241, 7263841, 8333863.
- 3,5-diiodo-L-thyronine + PAPS -> 3,5-diiodo-L-thyronine-4-O-sulfate + H+ + PAP in the cytosol. HMR 6844 (EC 2.8.2.-), encoded by LOC100920300 or LOC100927717 or LOC100927203. PMID 10199779, 9463486, 8767510, 11397879, 12039030.
- 3,5-diiodo-L-thyronine-4-O-sulfate + H2O -> 3,5-diiodo-L-thyronine + H+ + sulfate in the cytosol. HMR_6845 (EC 3.1.6.2), encoded by STS. PMID 3988241, 8767510, 2765556, 7263841, 11861502.
- 3,5-diiodo-L-thyronine + NADPH <-> 3-monoiodo-L-thyronine + iodide + NADP+ in the cytosol. HMR_6848 (EC 1.97.1.10), encoded by ENSSHAG00000007335 or DIO1 or ENSSHAG00000021085.
- 3-monoiodo-L-thyronine + PAPS -> 3-monoiodo-L-thyronine-4-O-sulfate + H+ + PAP in the cytosol. HMR 6850 (EC 2.8.2.-), encoded by LOC100920300 or LOC100927717 or LOC100927203. PMID 10199779, 9463486, 8767510, 11397879, 12039030.
- 3-monoiodo-L-thyronine-4-O-sulfate + H2O -> 3-monoiodo-L-thyronine + H+ + sulfate in the cytosol. HMR_6851 (EC 3.1.6.2), encoded by STS. PMID 3988241, 8767510, 2765556, 7263841, 11861502.
- 3,3-diiodo-L-thyronine + UDP-glucuronate -> 3,3-diiodo-L-thyronine-beta-D-glucuronoside + H+ + UDP in the endoplasmic reticulum. HMR_6830 (EC 2.4.1.17), encoded by ENSSHAG00000000317 or LOC100919527. PMID 7263841.
- 3,5-diiodo-L-thyronine + UDP-glucuronate -> 3,5-diiodo-L-thyronine-beta-D-glucuronoside + H+ + UDP in the endoplasmic reticulum. HMR_6843 (EC 2.4.1.17), encoded by ENSSHAG00000000317 or LOC100919527. PMID 3988241, 7263841, 8333863.
- 3,5-diiodo-L-thyronine + NADPH <-> 3-monoiodo-L-thyronine + iodide + NADP+ in the endoplasmic reticulum. HMR_6849 (EC 1.97.1.10), encoded by ENSSHAG00000007335 or DIO1 or ENSSHAG00000021085.
- 3,3-diiodo-L-thyronine + iodide + NADP+ <-> NADPH + triiodothyronine in the endoplasmic reticulum. HMR_6827 (EC 1.97.1.10, 1.97.1.11), encoded by ENSSHAG00000007335 or DIO1 or ENSSHAG00000021085.
- triiodothyronine + UDP-glucuronate -> 3,5,3-triiodo-L-thyronine-beta-D-glucuronoside + H+ + UDP in the endoplasmic reticulum. HMR_6799 (EC 2.4.1.17), encoded by ENSSHAG00000000317 or LOC100919527. PMID 7263841, 8405382.
- 3,5-diiodo-L-thyronine + iodide + NADP+ <-> NADPH + triiodothyronine in the endoplasmic reticulum. HMR_6841 (EC 1.97.1.10), encoded by ENSSHAG00000007335 or DIO1 or ENSSHAG00000021085.
- iodide + NADP+ + triiodothyronine <-> NADPH + thyroxine in the endoplasmic reticulum. HMR_6855 (EC 1.97.1.10), encoded by ENSSHAG00000007335 or DIO1 or ENSSHAG00000021085.
- thyroxine + UDP-glucuronate -> 3,5,3,5-tetraiodo-L-thyronine-beta-D-glucuronoside + H+ + UDP in the endoplasmic reticulum. HMR_6801 (EC 2.4.1.17), encoded by ENSSHAG00000000317 or LOC100919527. PMID 7263841, 8405382.
- 3,3-diiodo-L-thyronine + iodide + NADP+ <-> NADPH + reverse triiodthyronine in the endoplasmic reticulum. HMR_6835 (EC 1.97.1.10), encoded by ENSSHAG00000007335 or DIO1 or ENSSHAG00000021085.
- reverse triiodthyronine + UDP-glucuronate -> 3,3,5-triiodo-L-thyronine-beta-D-glucuronoside + H+ + UDP in the endoplasmic reticulum. HMR_6837 (EC 2.4.1.17), encoded by ENSSHAG00000000317 or LOC100919527. PMID 1339448, 7263841, 8405382.
- O2 + phenylalanine -> 2-phenylacetamide + CO2 + H2O in the cytosol. L-Phenylalanine:Oxygen Oxidoreductase (Decarboxylating) (EC 1.11.1.7), encoded by LPO or EPX or PXDNL or PXDN or PRDX6.
- 2-phenylacetamide + H2O -> H+ + NH3 + phenylacetate in the cytosol. 2-Phenylacetamide Amidohydrolase (EC 3.5.1.4), encoded by FAAH2.
- ATP + CoA + phenylacetate -> AMP + phenylacetyl-CoA + PPi in the cytosol. HMR_8794, no gene assigned.
- glutamine + phenylacetyl-CoA -> CoA + phenylacetylglutamine in the cytosol. HMR_8795, no gene assigned.
- glycine + phenylacetyl-CoA -> CoA + H+ + phenylacetylglycine in the cytosol. HMR_8796 (EC 2.3.1.13), encoded by LOC100918927.
- O2 + phenylalanine + tetrahydrobiopterin -> 4alpha-hydroxytetrahydrobiopterin + tyrosine in the cytosol. HMR_8539 (EC 1.14.16.1), encoded by PAH.
- 3,3-diiodo-L-thyronine + PAPS -> 3,3-diiodo-L-thyronine-4-O-sulfate + H+ + PAP in the cytosol. HMR_6829 (EC 2.8.2.-), encoded by LOC100920300 or NDST4 or LOC100933477 or SULT4A1 or HS2ST1 or LOC100927717 or NDST2 or CHST8 or HS6ST1 or CHST9 or HS6ST2 or GAL3ST2 or NDST1 or CHST7 or GAL3ST3 or ENSSHAG00000024804 or CHST2 or CHST10 or LOC100927203 or LOC111718876 or LOC100926101 or LOC116421088 or UST. PMID 10199779, 9463486, 8767510, 11397879, 12039030.
- 3,3-diiodo-L-thyronine-4-O-sulfate + H2O -> 3,3-diiodo-L-thyronine + H+ + sulfate in the cytosol. HMR_6831 (EC 3.1.6.2), encoded by STS. PMID 8767510, 2765556, 7263841, 11861502, 3988241.

Genes: LOC100915893, LOC100916236, LOC100916674, LOC100916412, LOC100918927, PAH, TDO2, LOC105749589, LOC100926615, IDO2, KYNU, KMO, KYAT3, AADAT, KYAT1, CAT, ACMSD, GCDH, DDC, PRMT1, PRMT5, TARBP1, METTL22, LCMT1, ENSSHAG00000001652, NSUN3, METTL2A, PRMT9, ENSSHAG00000004390, TRMT13, PRMT7, CARM1, METTL17, METTL23, EEF1AKMT1, METTL6, PRMT8, ENSSHAG00000008173, NSUN6, TRMT10C, RRP8, TFB2M, TRMT10A, METTL18, BCDIN3D, MRM3, METTL16, SETD6, PRMT3, EHMT1, TGS1, FTSJ3, TFB1M, METTL21A, METTL8, METTL14, ALKBH8, NSUN5, NDUFAF5, METTL15, EMG1, TRMT10B, MRM2, TRMT11, NSUN7, SMYD2, METTL13, METTL5, HEMK1, TMT1A, VCPKMT, PRMT2, METTL4, CSKMT, HEMK2, METTL21C, PRMT6, COMTD1, MRM1, EEF1AKMT2, MEPCE, LCMT2, CMTR2, BUD23, NOP2, COQ5, FBL, EEF1AKMT3, LOC100919856, MAOA, AOC1, ALDH2, ALDH3A2, ALDH7A1, ALDH1B1, ALDH9A1, LRRC51, LOC100933041, COMT, GOT1L1, GSTT2B, GSTK1, LOC100927430, LOC100927944, MGST3, GSTO1, LOC100913363, LOC100915266, ENSSHAG00000026000, MGST2, MGST1, GSTZ1, HPGDS, LOC116420449, TAT, GOT2, GOT1, HPD, MIF, ENSSHAG00000027592, TYR, DBH, PNMT, ALDH3A1, ALDH1A3, ALDH3B1, LOC100933346, ENSSHAG00000031826, LOC100926600, LOC100920753, LOC100928233, LOC100921013, ADHFE1, ENSSHAG00000031751, LOC100916389, IL4I1, HGD, FAH, ENSSHAG00000000317, LOC100919527, LPO, EPX, PXDNL, PXDN, PRDX6, LOC100918289, TPO, CRYZ, ENSSHAG00000007335, DIO1, ENSSHAG00000021085, LOC100920300, NDST4, LOC100933477, SULT4A1, HS2ST1, LOC100927717, NDST2, CHST8, HS6ST1, CHST9, HS6ST2, GAL3ST2, NDST1, CHST7, GAL3ST3, ENSSHAG00000024804, CHST2, CHST10, LOC100927203, LOC111718876, LOC100926101, LOC116421088, UST, STS, DCT, TYRP1, FAAH2